A KEGG organism pathway
Organism: Kozakia baliensis (Prokaryotes > Bacteria > Alphaproteobacteria > Kozakia)
Genes are placed on KEGG's reference pathway by orthology. The organism may not use every step.
Only part of this genome's gene assignments is listed here.

[Interactions and regulation (reference wiring, genes placed by orthology)]
- Orthophosphate is linked to A0U89_10085 [phoR] (relation type not given).
- Potassium cation is linked to A0U89_08075 [envZ] (relation type not given).
- Nitrogen is linked to A0U89_10925 [ntrY] (relation type not given).

[Genes]
- A0U89_04785: NAD-dependent malic enzyme [K00027; EC 1.1.1.38]
- A0U89_02275: ubiquinol-cytochrome c reductase iron-sulfur subunit [K00411; EC 7.1.1.8]
- A0U89_02280: ubiquinol-cytochrome c reductase cytochrome b subunit [K00412]
- A0U89_02285: ubiquinol-cytochrome c reductase cytochrome c1 subunit [K00413]
- A0U89_09165: cytochrome D ubiquinol oxidase subunit I [K00425; EC 7.1.1.7]
- A0U89_09170: ubiquinol oxidase subunit II [K00426; EC 7.1.1.7]
- A0U89_12650: sucrase [K00692; EC 2.4.1.10]
- A0U89_03650: bifunctional uridylyltransferase/uridylyl-removing protein [K00990; EC 2.7.7.59]
- A0U89_04025: hypothetical protein [K01179; EC 3.2.1.4]
- A0U89_05145: cellulase [K01179; EC 3.2.1.4]
- A0U89_00140: glutaminase [K01425; EC 3.5.1.2]
- glnA (A0U89_12785): glutamine synthetase [K01915; EC 6.3.1.2]
- A0U89_05070: exopolysaccharide biosynthesis protein [K01991]
- A0U89_00060: endopeptidase [K04771; EC 3.4.21.107]
- A0U89_11960: endopeptidase [K04771; EC 3.4.21.107]
- A0U89_13375: serine protease [K04771; EC 3.4.21.107]
- A0U89_04090: 5-hydroxyisourate hydrolase [K07127; EC 3.5.2.17]
- A0U89_10085: hypothetical protein [K07636; EC 2.7.13.3]
- A0U89_08075: two-component sensor histidine kinase [K07638; EC 2.7.13.3]
- A0U89_01160: hypothetical protein [K09474; EC 3.1.3.2]
- A0U89_10550: hypothetical protein [K10255; EC 1.14.19.23, 1.14.19.45]
- A0U89_07350: secretion protein [K12340]
- A0U89_10925: two-component sensor histidine kinase [K13598; EC 2.7.13.3]
- A0U89_03825: hypothetical protein [K14205; EC 2.3.2.3]
- A0U89_13290: histidine kinase [K14980; EC 2.7.13.3]
- A0U89_10015: phosphotyrosine protein phosphatase [K25307; EC 3.1.3.48]

The pathway described above: Two-component system - Kozakia baliensis
KEGG pathway kba02020
Class: Environmental Information Processing > Signal transduction
